Organism: Ostreococcus lucimarinus
Source: MapMan bin assignment (Mercator4 X4, Ensembl Plants 39)

Genes assigned to this bin (1):
- OSTLU_25624 (hypothetical protein)

MapMan bin: Protein translocation > nucleus > nucleocytoplasmic transport > karyopherin beta transport receptors > IPO8 import karyopherin
Identifier: 23.5.1.2.7
Parent bin: Protein translocation > nucleus > nucleocytoplasmic transport > karyopherin beta transport receptors
